Adenosylcobalamin biosynthesis in Natrinema limicola JCM 13563

Class: Cofactor biosynthesis. Proteins placed by automatic annotation (unreviewed entries).

Sub-pathway: cob(II)yrinate a,c-diamide from sirohydrochlorin (anaerobic route)
Step 10 of 10: cobyrinate a,c-diamide synthase (glutamine-hydrolyzing) (EC 6.3.5.11). Genes: cbiA (C476_03082, M0CQ56)
  cob(II)yrinate + 2 L-glutamine + 2 ATP + 2 H2O = cob(II)yrinate a,c diamide + 2 L-glutamate + 2 ADP + 2 phosphate + 2 H(+) [RHEA:26289]

Sub-pathway: adenosylcobalamin from cob(II)yrinate a,c-diamide
Step 7 of 7: adenosylcobinamide-GDP ribazoletransferase (EC 2.7.8.26). Genes: cobS (C476_14573, M0C391)
  alpha-ribazole + adenosylcob(III)inamide-GDP = adenosylcob(III)alamin + GMP + H(+) [RHEA:16049]
  alpha-ribazole 5'-phosphate + adenosylcob(III)inamide-GDP = adenosylcob(III)alamin 5'-phosphate + GMP + H(+) [RHEA:23560]

Not placed at a step:
Other members. Genes: cobD (C476_14578, M0C300), cobQ (C476_08383, M0CFN2), cbiM (C476_05133, M0CKS0), cbiN (C476_05138, M0CMX3), C476_03718 (M0CNB5), C476_03052 (M0CQ37), C476_03723 (M0CQP4), C476_03047 (M0CU27)
